alpha-Linolenic acid metabolism - Aquisalimonas sp. 2447
KEGG pathway nax00592
Organism: Aquisalimonas sp. 2447 (Prokaryotes > Bacteria > other Gammaproteobacteria > Aquisalimonas)
Projected from a reference pathway through KEGG orthologs, so not all of it need apply to this organism.
Class: Metabolism > Lipid metabolism

## Reactions
- 3-Oxo-OPC8-CoA => OPC6-CoA. OPC6-CoA + Acetyl-CoA <=> CoA + 3-Oxo-OPC8-CoA (R07891, EC 2.3.1.16). Catalysed by acetyl-CoA acyltransferase: fadI (HC341_07920).
- 3-Oxo-OPC6-CoA => OPC4-CoA. OPC4-CoA + Acetyl-CoA <=> CoA + 3-Oxo-OPC6-CoA (R07895, EC 2.3.1.16). Catalysed by acetyl-CoA acyltransferase: fadI.
- 3-Oxo-OPC4-CoA => (+)-7-Isojasmonic acid CoA. (+)-7-Isojasmonic acid CoA + Acetyl-CoA <=> CoA + 3-Oxo-OPC4-CoA (R07899, EC 2.3.1.16). Catalysed by acetyl-CoA acyltransferase: fadI.
